L-isoleucine biosynthesis in Corallococcus interemptor

Class: Amino-acid biosynthesis. Proteins placed by automatic annotation (unreviewed entries).

Sub-pathway: L-isoleucine from 2-oxobutanoate
Step 4 of 4: branched-chain-amino-acid transaminase (EC 2.6.1.42). Genes: ilvE (D7X96_27725, A0A3A8Q5W5)
  L-valine + 2-oxoglutarate = 3-methyl-2-oxobutanoate + L-glutamate [RHEA:24813]
  L-leucine + 2-oxoglutarate = 4-methyl-2-oxopentanoate + L-glutamate [RHEA:18321]
  L-isoleucine + 2-oxoglutarate = (S)-3-methyl-2-oxopentanoate + L-glutamate [RHEA:24801]
